Protein homeostasis > ubiquitin-proteasome system > ubiquitin-fold protein deconjugation > ubiquitin deconjugation > UBP deubiquitinase activities > deubiquitinase (UBP27)
Marchantia polymorpha, MapMan bin assignment (PLAZA 5.0)

Identifier: 19.2.3.1.1.12
Parent bin: Protein homeostasis > ubiquitin-proteasome system > ubiquitin-fold protein deconjugation > ubiquitin deconjugation > UBP deubiquitinase activities

Genes assigned to this bin (1):
- Mapoly0008s0182
